TRNA-queuosine biosynthesis in Cohnella pontilimi

Class: tRNA modification. Proteins placed by automatic annotation (unreviewed entries).

Member: preQ1 synthase (EC 1.7.1.13). Genes: queF (E5161_17025, A0A4U0F892)
  7-aminomethyl-7-carbaguanine + 2 NADP(+) = 7-cyano-7-carbaguanine + 2 NADPH + 3 H(+) [RHEA:13409]
Member: tRNA-guanosine(34) preQ1 transglycosylase (EC 2.4.2.29). Genes: tgt (E5161_13510, A0A4V5LS23)
  7-aminomethyl-7-carbaguanine + guanosine(34) in tRNA = 7-aminomethyl-7-carbaguanosine(34) in tRNA + guanine [RHEA:24104]
Member: S-adenosylmethionine:tRNA ribosyltransferase-isomerase (EC 2.4.99.17). Genes: queA (E5161_13515, A0A4U0F9W9)
  7-aminomethyl-7-carbaguanosine(34) in tRNA + S-adenosyl-L-methionine = epoxyqueuosine(34) in tRNA + adenine + L-methionine + 2 H(+) [RHEA:32155]
Member: epoxyqueuosine reductase (EC 1.17.99.6). Genes: queG (E5161_10490, A0A4U0FCG0)
  epoxyqueuosine(34) in tRNA + AH2 = queuosine(34) in tRNA + A + H2O [RHEA:32159]
